Glyma.03G109100 targets
Glycine max, PlantRegMap

Method: promoter scan with the factor's binding motif, no further support

Genes with the motif in their promoter (608):
Glyma.02G172600, Glyma.12G081800, Glyma.04G242900, Glyma.17G000700, Glyma.17G040300, Glyma.08G234000, Glyma.02G309300, Glyma.19G246500, Glyma.14G108300, Glyma.19G013700, Glyma.13G040800, Glyma.03G088100, Glyma.18G014800, Glyma.03G207000, Glyma.19G225800, Glyma.02G018500, Glyma.15G213600, Glyma.11G159100, Glyma.20G054500, Glyma.02G181500, Glyma.19G238400, Glyma.15G041700, Glyma.08G140900, Glyma.20G014200, Glyma.18G090700,
Glyma.07G270000, Glyma.13G082700, Glyma.19G163100, Glyma.13G357600, Glyma.07G028600, Glyma.10G234700, Glyma.02G219700, Glyma.06G163000, Glyma.04G003200, Glyma.10G067500, Glyma.02G100200, Glyma.06G228600, Glyma.14G182800, Glyma.10G169600, Glyma.01G059100, Glyma.20G153700, Glyma.02G283300, Glyma.05G014700, Glyma.13G139100, Glyma.U038000, Glyma.20G248800, Glyma.07G183700, Glyma.08G182100, Glyma.08G117400, Glyma.11G037600,
Glyma.11G217100, Glyma.U021800, Glyma.16G069600, Glyma.07G260400, Glyma.08G064200, Glyma.07G155600, Glyma.12G117800, Glyma.20G044700, Glyma.18G256600, Glyma.03G169900, Glyma.16G066600, Glyma.20G020300, Glyma.01G049700, Glyma.17G157100, Glyma.01G182700, Glyma.03G213500, Glyma.14G107300, Glyma.02G130800, Glyma.15G198600, Glyma.17G074200, Glyma.14G024500, Glyma.U037600, Glyma.19G020200, Glyma.10G036100, Glyma.08G126600,
Glyma.15G011500, Glyma.17G160100, Glyma.05G241100, Glyma.18G122400, Glyma.11G163600, Glyma.05G016900, Glyma.12G107000, Glyma.18G298300, Glyma.09G075200, Glyma.07G138500, Glyma.17G016400, Glyma.14G223900, Glyma.05G096600, Glyma.15G039200, Glyma.18G085900, Glyma.06G304100, Glyma.10G084000, Glyma.05G222400, Glyma.13G231300, Glyma.06G208800, Glyma.06G045500, Glyma.01G026300, Glyma.05G096300, Glyma.08G200700, Glyma.07G076400,
Glyma.04G059600, Glyma.02G250300, Glyma.08G084000, Glyma.18G016700, Glyma.15G219400, Glyma.12G190800, Glyma.13G217200, Glyma.01G122100, Glyma.20G243800, Glyma.15G247500, Glyma.18G158900, Glyma.02G186100, Glyma.20G241600, Glyma.15G233400, Glyma.09G090200, Glyma.01G168300, Glyma.05G221300, Glyma.04G092000, Glyma.17G120400, Glyma.10G039500, Glyma.15G002700, Glyma.02G117800, Glyma.04G138600, Glyma.19G112400, Glyma.07G098200,
Glyma.10G227900, Glyma.07G268400, Glyma.13G304100, Glyma.03G025100, Glyma.18G100600, Glyma.07G151800, Glyma.02G013600, Glyma.08G275600, Glyma.06G063300, Glyma.08G096600, Glyma.10G045700, Glyma.11G063200, Glyma.07G059700, Glyma.09G241000, Glyma.05G129300, Glyma.02G134000, Glyma.09G278800, Glyma.05G086700, Glyma.06G169200, Glyma.02G091100, Glyma.13G034500, Glyma.12G073100, Glyma.08G234500, Glyma.01G208400, Glyma.10G091000,
Glyma.02G245700, Glyma.05G051500, Glyma.04G017200, Glyma.06G276300, Glyma.03G220800, Glyma.01G231300, Glyma.18G259300, Glyma.08G291800, Glyma.03G218600, Glyma.08G316500, Glyma.08G132100, Glyma.10G234600, Glyma.01G031100, Glyma.14G157600, Glyma.08G072000, Glyma.20G243000, Glyma.12G090600, Glyma.08G265100, Glyma.02G052100, Glyma.04G039800, Glyma.17G207600, Glyma.06G317100, Glyma.12G132200, Glyma.12G083700, Glyma.18G087500,
Glyma.05G230500, Glyma.16G212400, Glyma.11G077000, Glyma.01G142800, Glyma.10G051600, Glyma.20G062500, Glyma.01G168700, Glyma.07G176800, Glyma.18G271500, Glyma.16G017900, Glyma.09G069900, Glyma.10G050400, Glyma.07G260500, Glyma.05G116300, Glyma.01G052700, Glyma.20G164600, Glyma.05G021300, Glyma.15G177900, Glyma.10G128500, Glyma.18G059400, Glyma.18G071400, Glyma.04G174500, Glyma.02G145300, Glyma.07G043700, Glyma.06G093800,
Glyma.11G140500, Glyma.11G059100, Glyma.20G075200, Glyma.07G050100, Glyma.04G197800, Glyma.10G047100, Glyma.20G137400, Glyma.01G186100, Glyma.03G231000, Glyma.16G212600, Glyma.08G078900, Glyma.11G225600, Glyma.08G134600, Glyma.20G138900, Glyma.13G222600, Glyma.11G078900, Glyma.06G249400, Glyma.07G127500, Glyma.01G122700, Glyma.18G076800, Glyma.09G183600, Glyma.09G171300, Glyma.20G028200, Glyma.09G073300, Glyma.09G268000,
Glyma.18G089000, Glyma.10G093600, Glyma.15G196400, Glyma.17G013400, Glyma.08G050900, Glyma.20G079500, Glyma.16G073300, Glyma.01G189200, Glyma.03G248900, Glyma.18G103400, Glyma.16G167800, Glyma.16G078900, Glyma.11G230400, Glyma.08G144600, Glyma.15G111500, Glyma.01G207600, Glyma.17G043400, Glyma.19G096900, Glyma.05G174300, Glyma.13G104800, Glyma.16G095800, Glyma.04G131900, Glyma.11G141100, Glyma.17G211500, Glyma.12G165000,
Glyma.10G016800, Glyma.09G126600, Glyma.03G178000, Glyma.17G065300, Glyma.19G216400, Glyma.13G311600, Glyma.18G282600, Glyma.15G055800, Glyma.06G212100, Glyma.06G208200, Glyma.10G192100, Glyma.03G193600, Glyma.13G043600, Glyma.01G130300, Glyma.15G086700, Glyma.09G218600, Glyma.08G002100, Glyma.17G258400, Glyma.02G130400, Glyma.16G109900, Glyma.13G245500, Glyma.10G129800, Glyma.17G051800, Glyma.05G087600, Glyma.14G144500,
Glyma.U026900, Glyma.06G107800, Glyma.10G128100, Glyma.10G220100, Glyma.18G174800, Glyma.02G233900, Glyma.20G128100, Glyma.04G141200, Glyma.02G185300, Glyma.07G053400, Glyma.06G024000, Glyma.07G065400, Glyma.17G119200, Glyma.09G155400, Glyma.12G104800, Glyma.13G031700, Glyma.01G044100, Glyma.14G155500, Glyma.14G068500, Glyma.08G348200, Glyma.10G269100, Glyma.17G155300, Glyma.07G014600, Glyma.04G225900, Glyma.05G242100,
Glyma.08G281200, Glyma.03G242300, Glyma.08G240400, Glyma.20G078800, Glyma.07G207900, Glyma.19G261200, Glyma.18G257100, Glyma.08G299100, Glyma.08G074500, Glyma.U008300, Glyma.16G103900, Glyma.07G185700, Glyma.19G151600, Glyma.19G215400, Glyma.18G089600, Glyma.07G066500, Glyma.02G047200, Glyma.14G124700, Glyma.08G325000, Glyma.10G081800, Glyma.06G053300, Glyma.07G208100, Glyma.02G066700, Glyma.16G194000, Glyma.16G211200,
Glyma.03G087600, Glyma.01G091400, Glyma.03G260500, Glyma.12G026500, Glyma.U018700, Glyma.03G127400, Glyma.06G252800, Glyma.09G205800, Glyma.20G204300, Glyma.14G155900, Glyma.02G258900, Glyma.13G339300, Glyma.02G036700, Glyma.14G163700, Glyma.02G289200, Glyma.12G196400, Glyma.20G081500, Glyma.08G194400, Glyma.13G050300, Glyma.03G057800, Glyma.03G049600, Glyma.14G146300, Glyma.06G042200, Glyma.11G050500, Glyma.03G131900,
Glyma.20G074600, Glyma.01G177900, Glyma.07G175800, Glyma.01G050300, Glyma.16G070200, Glyma.10G083100, Glyma.04G061100, Glyma.17G038500, Glyma.07G224900, Glyma.18G020500, Glyma.18G238300, Glyma.09G184900, Glyma.10G025600, Glyma.06G245400, Glyma.08G238700, Glyma.15G057000, Glyma.19G101400, Glyma.15G185300, Glyma.09G173900, Glyma.08G131200, Glyma.07G233800, Glyma.19G135000, Glyma.05G043500, Glyma.03G087500, Glyma.19G100800,
Glyma.03G168100, Glyma.08G269700, Glyma.06G138400, Glyma.03G133200, Glyma.06G317300, Glyma.13G144400, Glyma.08G320100, Glyma.10G070500, Glyma.18G020600, Glyma.08G119000, Glyma.08G310400, Glyma.01G183300, Glyma.01G119400, Glyma.02G124400, Glyma.03G088000, Glyma.02G132600, Glyma.18G096500, Glyma.20G045000, Glyma.17G213700, Glyma.10G212900, Glyma.20G215200, Glyma.08G362300, Glyma.10G238000, Glyma.09G244000, Glyma.17G180300,
Glyma.05G018600, Glyma.04G214600, Glyma.13G136300, Glyma.01G125000, Glyma.10G044400, Glyma.12G077500, Glyma.04G231900, Glyma.01G197200, Glyma.15G095200, Glyma.02G059700, Glyma.03G048500, Glyma.01G227000, Glyma.17G155100, Glyma.15G056900, Glyma.12G040900, Glyma.U029300, Glyma.09G005100, Glyma.07G260600, Glyma.12G082000, Glyma.19G212800, Glyma.05G168200, Glyma.16G174500, Glyma.07G268300, Glyma.06G307600, Glyma.13G206900,
Glyma.12G035100, Glyma.10G050100, Glyma.17G007000, Glyma.08G255700, Glyma.03G240900, Glyma.11G201500, Glyma.04G173600, Glyma.04G243000, Glyma.19G239000, Glyma.07G127600, Glyma.03G018400, Glyma.06G015200, Glyma.03G220900, Glyma.19G010600, Glyma.05G179300, Glyma.11G220300, Glyma.02G117400, Glyma.06G173600, Glyma.18G144700, Glyma.14G150100, Glyma.06G099600, Glyma.08G352100, Glyma.20G137300, Glyma.03G169300, Glyma.19G262700,
Glyma.08G092700, Glyma.04G100100, Glyma.06G104000, Glyma.18G143000, Glyma.19G080800, Glyma.17G028900, Glyma.11G053000, Glyma.06G231000, Glyma.17G143200, Glyma.08G352200, Glyma.08G307800, Glyma.09G237100, Glyma.16G052600, Glyma.04G111200, Glyma.04G000500, Glyma.15G114700, Glyma.06G183800, Glyma.13G274700, Glyma.10G046900, Glyma.01G123900, Glyma.18G271400, Glyma.03G025400, Glyma.15G061100, Glyma.08G367300, Glyma.13G105800,
Glyma.11G015700, Glyma.19G025700, Glyma.19G205300, Glyma.06G256700, Glyma.13G223100, Glyma.18G212800, Glyma.15G211500, Glyma.06G093700, Glyma.01G236900, Glyma.04G056600, Glyma.06G120400, Glyma.20G166900, Glyma.02G115700, Glyma.07G248700, Glyma.20G170400, Glyma.03G203400, Glyma.16G117400, Glyma.16G030200, Glyma.10G250400, Glyma.18G086700, Glyma.19G108000, Glyma.01G153300, Glyma.05G075200, Glyma.14G143200, Glyma.02G091200,
Glyma.04G125400, Glyma.10G056000, Glyma.15G214700, Glyma.17G093100, Glyma.06G042700, Glyma.02G092500, Glyma.06G240000, Glyma.15G176100, Glyma.14G179000, Glyma.20G236700, Glyma.16G018800, Glyma.01G141100, Glyma.01G064400, Glyma.05G231600, Glyma.03G177700, Glyma.13G038300, Glyma.14G121200, Glyma.13G208700, Glyma.14G188100, Glyma.16G052500, Glyma.10G235400, Glyma.08G039800, Glyma.09G189400, Glyma.17G037500, Glyma.02G288300,
Glyma.12G065000, Glyma.13G217400, Glyma.20G043400, Glyma.06G028100, Glyma.16G117000, Glyma.20G159700, Glyma.U012100, Glyma.20G021900, Glyma.10G237200, Glyma.07G157600, Glyma.13G264200, Glyma.07G233000, Glyma.17G119300, Glyma.20G011000, Glyma.19G257600, Glyma.09G238400, Glyma.14G082200, Glyma.01G085300, Glyma.13G196000, Glyma.13G358700, Glyma.17G035100, Glyma.15G198100, Glyma.04G003400, Glyma.01G084600, Glyma.07G213200,
Glyma.08G146000, Glyma.05G105800, Glyma.12G209100, Glyma.07G140100, Glyma.13G156500, Glyma.02G122200, Glyma.08G011400, Glyma.04G249500, Glyma.17G224000, Glyma.07G174200, Glyma.06G112500, Glyma.11G023500, Glyma.10G270700, Glyma.11G014300, Glyma.02G276400, Glyma.04G179200, Glyma.01G046100, Glyma.03G249400, Glyma.18G088800, Glyma.07G203900, Glyma.09G046700, Glyma.20G246800, Glyma.13G025400, Glyma.11G226400, Glyma.16G222200,
Glyma.13G168200, Glyma.06G289200, Glyma.04G060100, Glyma.16G155200, Glyma.11G230300, Glyma.20G051600, Glyma.01G153000, Glyma.14G104900, Glyma.03G045900, Glyma.17G163900, Glyma.13G113400, Glyma.02G180700, Glyma.18G278600, Glyma.08G218100, Glyma.20G241800, Glyma.20G159600, Glyma.20G139800, Glyma.20G140200, Glyma.18G029800, Glyma.20G127200, Glyma.04G091900, Glyma.17G024400, Glyma.16G085100, Glyma.18G103600, Glyma.07G031600,
Glyma.20G193500, Glyma.04G144300, Glyma.18G155000, Glyma.U029400, Glyma.18G260400, Glyma.10G293400, Glyma.06G042100, Glyma.19G259200
